Pathway: Lysine degradation - Amphiura filiformis
KEGG pathway afil00310
Organism: Amphiura filiformis (Eukaryotes > Animals > other Deuterostomes > Echinoderms)
Derived from the reference map by orthology, which does not show that the pathway is active here.
Only part of this genome's gene assignments is listed here.
Class: Metabolism > Amino acid metabolism

## Lysine degradation, lysine => saccharopine => acetoacetyl-CoA (module M00032, complete in this genome)
(1) L-Lysine => N6-(L-1,3-Dicarboxypropyl)-L-lysine. N6-(L-1,3-Dicarboxypropyl)-L-lysine + NADP+ + H2O <=> L-Lysine + 2-Oxoglutarate + NADPH + H+ (R00716, EC 1.5.1.8). Catalysed by alpha-aminoadipic semialdehyde synthase: 140149217.
(2) N6-(L-1,3-Dicarboxypropyl)-L-lysine <=> L-2-Aminoadipate 6-semialdehyde. N6-(L-1,3-Dicarboxypropyl)-L-lysine + NAD+ + H2O <=> L-Glutamate + L-2-Aminoadipate 6-semialdehyde + NADH + H+ (R02313, EC 1.5.1.9). Catalysed by alpha-aminoadipic semialdehyde synthase: 140149217.
(3) L-2-Aminoadipate 6-semialdehyde => L-2-Aminoadipate. L-2-Aminoadipate 6-semialdehyde + NAD+ + H2O <=> L-2-Aminoadipate + NADH + H+ (R03102, EC 1.2.1.31). Catalysed by aldehyde dehydrogenase family 7 member A1: 140171901. Alternatively: L-2-Aminoadipate 6-semialdehyde + NADP+ + H2O <=> L-2-Aminoadipate + NADPH + H+ (R03103, EC 1.2.1.31). Catalysed by aldehyde dehydrogenase family 7 member A1: 140171901.
(4) L-2-Aminoadipate <=> 2-Oxoadipate. L-2-Aminoadipate + 2-Oxoglutarate <=> 2-Oxoadipate + L-Glutamate (R01939, EC 2.6.1.39). Catalysed by kynurenine/2-aminoadipate aminotransferase: 140161012.
(5) 2-Oxoadipate + Enzyme N6-(lipoyl)lysine => [Dihydrolipoyllysine-residue succinyltransferase] S-glutaryldihydrolipoyllysine. 2-Oxoadipate + Enzyme N6-(lipoyl)lysine <=> [Dihydrolipoyllysine-residue succinyltransferase] S-glutaryldihydrolipoyllysine + CO2 (R01940, EC 1.2.4.-). Catalysed by 2-oxoadipate dehydrogenase E1 component: 140153383. Alternatively: 2-Oxoadipate + Thiamin diphosphate <=> 4-Carboxy-1-hydroxybutyryl-ThPP + CO2 (R13166, EC 1.2.4.-). Catalysed by 2-oxoadipate dehydrogenase E1 component: 140153383. Then: 4-Carboxy-1-hydroxybutyryl-ThPP + Enzyme N6-(lipoyl)lysine <=> [Dihydrolipoyllysine-residue succinyltransferase] S-glutaryldihydrolipoyllysine + Thiamin diphosphate (R13167, EC 1.2.4.-). Catalysed by 2-oxoadipate dehydrogenase E1 component: 140153383.
(6) [Dihydrolipoyllysine-residue succinyltransferase] S-glutaryldihydrolipoyllysine => Glutaryl-CoA. Glutaryl-CoA + Enzyme N6-(dihydrolipoyl)lysine <=> CoA + [Dihydrolipoyllysine-residue succinyltransferase] S-glutaryldihydrolipoyllysine (R02571, EC 2.3.1.61). Catalysed by 2-oxoglutarate dehydrogenase E2 component (dihydrolipoamide succinyltransferase): 140153087.
* Alternative to steps 5-6: 2-Oxoadipate => Glutaryl-CoA. 2-Oxoadipate + CoA + NAD+ <=> Glutaryl-CoA + CO2 + NADH + H+ (R01933, EC 1.2.1.-). Catalysed by dihydrolipoyl dehydrogenase: 140148441; 2-oxoglutarate dehydrogenase E2 component (dihydrolipoamide succinyltransferase): 140153087; 2-oxoadipate dehydrogenase E1 component: 140153383.
(7) New starting compound: Enzyme N6-(dihydrolipoyl)lysine => Enzyme N6-(lipoyl)lysine. Enzyme N6-(dihydrolipoyl)lysine + NAD+ <=> Enzyme N6-(lipoyl)lysine + NADH + H+ (R07618, EC 1.8.1.4). Catalysed by dihydrolipoyl dehydrogenase: 140148441.
(8) From the product of step 6: Glutaryl-CoA => Crotonoyl-CoA. Glutaryl-CoA + Electron-transferring flavoprotein <=> Crotonoyl-CoA + Reduced electron-transferring flavoprotein + CO2 (R02488, EC 1.3.8.6). Catalysed by glutaryl-CoA dehydrogenase: 140146126.
(9) Crotonoyl-CoA => (S)-3-Hydroxybutanoyl-CoA. (S)-3-Hydroxybutanoyl-CoA <=> Crotonoyl-CoA + H2O (R03026, EC 4.2.1.17). Catalysed by enoyl-CoA hydratase: 140137909; enoyl-CoA hydratase / 3-hydroxyacyl-CoA dehydrogenase / 3,2-trans-enoyl-CoA isomerase: 140159304; enoyl-CoA hydratase / long-chain 3-hydroxyacyl-CoA dehydrogenase: 140166382.
(10) (S)-3-Hydroxybutanoyl-CoA <=> Acetoacetyl-CoA. (S)-3-Hydroxybutanoyl-CoA + NAD+ <=> Acetoacetyl-CoA + NADH + H+ (R01975, EC 1.1.1.35). Catalysed by 3-hydroxyacyl-CoA dehydrogenase: 140171435; enoyl-CoA hydratase / 3-hydroxyacyl-CoA dehydrogenase / 3,2-trans-enoyl-CoA isomerase: 140159304.

## Further reactions
* Acetoacetyl-CoA => Acetyl-CoA. 2 Acetyl-CoA <=> CoA + Acetoacetyl-CoA (R00238, EC 2.3.1.9). Catalysed by acetyl-CoA C-acetyltransferase: 140140939, 140141117.
* Protein lysine => Procollagen 5-hydroxy-L-lysine. Protein lysine + 2-Oxoglutarate + Oxygen <=> Procollagen 5-hydroxy-L-lysine + Succinate + CO2 (R03376, EC 1.14.11.4). Catalysed by lysyl hydroxylase/galactosyltransferase/glucosyltransferase: 140168247.
* Procollagen 5-hydroxy-L-lysine => 5-(D-Galactosyloxy)-L-lysine-procollagen. UDP-alpha-D-galactose + Procollagen 5-hydroxy-L-lysine <=> UDP + 5-(D-Galactosyloxy)-L-lysine-procollagen (R03380, EC 2.4.1.50). Catalysed by collagen beta-1,O-galactosyltransferase: 140137944; lysyl hydroxylase/galactosyltransferase/glucosyltransferase: 140168247.
* Protein lysine => Protein N6-methyl-L-lysine. Protein lysine + S-Adenosyl-L-methionine <=> Protein N6-methyl-L-lysine + S-Adenosyl-L-homocysteine (R03875, EC 2.1.1.354, 2.1.1.355, 2.1.1.356, 2.1.1.357, 2.1.1.361, 2.1.1.367, 2.1.1.60). Catalysed by [histone H3]-lysine9 N-methyltransferase (ecotropic virus integration site 1 protein): 140157635; [histone H3]-lysine9 N-trimethyltransferase SUV39H: 140158865; [histone H3]-lysine9 N-trimethyltransferase EHMT: 140136906; [histone H3]-lysine36 N-dimethyltransferase NSD2: 140162570; [histone H3]-lysine4/36 N-trimethyltransferase SMYD: 140137207, 140166869; [histone H4]-lysine20 N-methyltransferase SETD8: 140165126; [histone H3]-lysine27 N-trimethyltransferase EZH2: 140152740; [histone H3]-lysine36 N-dimethyltransferase SETMAR: 140147921; calmodulin-lysine N-methyltransferase: 140153155.
* Protein N6-methyl-L-lysine => Protein N6,N6-dimethyl-L-lysine. S-Adenosyl-L-methionine + Protein N6-methyl-L-lysine <=> S-Adenosyl-L-homocysteine + Protein N6,N6-dimethyl-L-lysine (R04866, EC 2.1.1.354, 2.1.1.355, 2.1.1.356, 2.1.1.357, 2.1.1.362, 2.1.1.60). Catalysed by [histone H3]-lysine9 N-trimethyltransferase SUV39H: 140158865; [histone H3]-lysine9 N-trimethyltransferase EHMT: 140136906; [histone H3]-lysine36 N-dimethyltransferase NSD2: 140162570; [histone H3]-lysine4/36 N-trimethyltransferase SMYD: 140137207, 140166869; [histone H4]-N-methyl-L-lysine20 N-methyltransferase: 140155151; [histone H3]-lysine27 N-trimethyltransferase EZH2: 140152740; [histone H3]-lysine36 N-dimethyltransferase SETMAR: 140147921; calmodulin-lysine N-methyltransferase: 140153155.
* Protein N6,N6-dimethyl-L-lysine => Protein N6,N6,N6-trimethyl-L-lysine. S-Adenosyl-L-methionine + Protein N6,N6-dimethyl-L-lysine <=> S-Adenosyl-L-homocysteine + Protein N6,N6,N6-trimethyl-L-lysine (R04867, EC 2.1.1.354, 2.1.1.355, 2.1.1.356, 2.1.1.366, 2.1.1.60). Catalysed by [histone H3]-lysine9 N-trimethyltransferase SUV39H: 140158865; [histone H3]-lysine9 N-trimethyltransferase EHMT: 140136906; [histone H3]-N6,N6-dimethyl-lysine9 N-methyltransferase: 140155519; [histone H3]-lysine36 N-dimethyltransferase NSD2: 140162570; [histone H3]-lysine4/36 N-trimethyltransferase SMYD: 140137207, 140166869; [histone H3]-lysine27 N-trimethyltransferase EZH2: 140152740; calmodulin-lysine N-methyltransferase: 140153155.
* 4-Trimethylammoniobutanal => 4-Trimethylammoniobutanoate. 4-Trimethylammoniobutanal + NAD+ + H2O <=> 4-Trimethylammoniobutanoate + NADH + H+ (R03283, EC 1.2.1.3, 1.2.1.47). Catalysed by aldehyde dehydrogenase (NAD+): 140137791, 140165712; aldehyde dehydrogenase family 9 member A1: 140166571; aldehyde dehydrogenase family 7 member A1: 140171901.

## Modules complete in this genome
* Lysine degradation, lysine => saccharopine => acetoacetyl-CoA (M00032)
